Organism: Marinobacterium stanieri. Proteins placed by automatic annotation (unreviewed entries).

Member: gamma-glutamyltransferase (EC 2.3.2.2); glutathione gamma-glutamate hydrolase (EC 3.4.19.13). Genes: SAMN05421647_109220 (A0A1N6W0A4)
  an N-terminal (5-L-glutamyl)-[peptide] + an alpha-amino acid = 5-L-glutamyl amino acid + an N-terminal L-alpha-aminoacyl-[peptide] [RHEA:23904]
  an S-substituted glutathione + H2O = an S-substituted L-cysteinylglycine + L-glutamate [RHEA:59468]
  glutathione + H2O = L-cysteinylglycine + L-glutamate [RHEA:28807]

Pathway: glutathione metabolism (sulfur metabolism) in Marinobacterium stanieri.
